Organism: Pseudomonas nicosulfuronedens. Proteins placed by automatic annotation (unreviewed entries).

Sub-pathway: L-glutamate and succinate from L-arginine
Step 2 of 5: N-succinylarginine dihydrolase (EC 3.5.3.23). Genes: astB (FAS41_12265, A0A5R9R5A0)
  N(2)-succinyl-L-arginine + 2 H2O + 2 H(+) = N(2)-succinyl-L-ornithine + 2 NH4(+) + CO2 [RHEA:19533]
Step 4 of 5: succinylglutamate-semialdehyde dehydrogenase (EC 1.2.1.71). Genes: astD (FAS41_12270, A0A5R9R5A8)
  N-succinyl-L-glutamate 5-semialdehyde + NAD(+) + H2O = N-succinyl-L-glutamate + NADH + 2 H(+) [RHEA:10812]
Step 5 of 5: succinylglutamate desuccinylase (EC 3.5.1.96). Genes: astE (FAS41_12255, A0A5R9RNB7)
  N-succinyl-L-glutamate + H2O = L-glutamate + succinate [RHEA:15169]

Pathway: L-arginine degradation via AST pathway (amino-acid degradation) in Pseudomonas nicosulfuronedens.
